One subsystem of EMBL GEMs Streptomyces violens NRRL ISP 5597, a genome-scale metabolic model of Streptomyces violens NRRL ISP 5597: 3 reactions and 6 genes.
The model file names no subsystems; reactions are grouped by the subsystem or pathway that their identifiers have in BiGG, VMH, KEGG or MetaCyc, so a group may be only a fragment of its pathway.

reaction | equation | compartment | EC | gene rule | PMID
Glycolate oxidase | Glycolate + O2 -> Glyoxylate + Hydrogen peroxide | cytosol | 1.1.3.15 | WP_030250298.1 or WP_030255908.1 | -
Glyoxylate oxidase | Glyoxylate + H2O + Nicotinamide adenine dinucleotide -> 2 H+ + Nicotinamide adenine dinucleotide - reduced + Oxalate | cytosol | - | WP_030252878.1 or WP_030254031.1 or WP_030260301.1 | -
Glycine oxidase | Glycine + H2O + O2 -> Glyoxylate + Hydrogen peroxide + Ammonium | cytosol | 1.4.3.19, 1.4.3.3 | WP_030249274.1 | -

Subsystem: Glyoxylate and dicarboxylate metabolism